Cell cycle organisation > DNA replication > endoreduplication > somatic DNA topoisomerase VI complex
Chenopodium quinoa, MapMan bin assignment (PLAZA 5.0)

Identifier: 13.2.6.1
Parent bin: Cell cycle organisation > DNA replication > endoreduplication
Child terms with annotated genes: Cell cycle organisation > DNA replication > endoreduplication > somatic DNA topoisomerase VI complex > subunit TOP6A (2); Cell cycle organisation > DNA replication > endoreduplication > somatic DNA topoisomerase VI complex > subunit TOP6B (1)

Cell cycle organisation > DNA replication > endoreduplication > somatic DNA topoisomerase VI complex > subunit TOP6A (2):
LOC110739178, AUR62040528

Cell cycle organisation > DNA replication > endoreduplication > somatic DNA topoisomerase VI complex > subunit TOP6B (1):
- AUR62019250
